Organism: Levilactobacillus acidifarinae DSM 19394 = JCM 15949. Proteins placed by automatic annotation (unreviewed entries).

Sub-pathway: chorismate from D-erythrose 4-phosphate and phosphoenolpyruvate
Step 2 of 7: 3-dehydroquinate synthase (EC 4.2.3.4). Genes: aroB (FD25_GL001711, A0A0R1LLV1)
  7-phospho-2-dehydro-3-deoxy-D-arabino-heptonate = 3-dehydroquinate + phosphate [RHEA:21968]
Step 3 of 7: 3-dehydroquinate dehydratase (EC 4.2.1.10). Genes: aroD (FD25_GL002288, A0A0R1LJU6)
  3-dehydroquinate = 3-dehydroshikimate + H2O [RHEA:21096]
Step 4 of 7: shikimate dehydrogenase (NADP(+)) (EC 1.1.1.25). Genes: aroE (FD25_GL001709, A0A0R1LLP1)
  shikimate + NADP(+) = 3-dehydroshikimate + NADPH + H(+) [RHEA:17737]
Step 5 of 7: shikimate kinase (EC 2.7.1.71). Genes: aroK (FD25_GL000009, A0A0R1LTC3)
  shikimate + ATP = 3-phosphoshikimate + ADP + H(+) [RHEA:13121]
Step 6 of 7: 3-phosphoshikimate 1-carboxyvinyltransferase (EC 2.5.1.19). Genes: aroA (FD25_GL000011, A0A0R1LI48)
  3-phosphoshikimate + phosphoenolpyruvate = 5-O-(1-carboxyvinyl)-3-phosphoshikimate + phosphate [RHEA:21256]
Step 7 of 7: chorismate synthase (EC 4.2.3.5). Genes: aroC (FD25_GL000013, A0A0R1LI84)
  5-O-(1-carboxyvinyl)-3-phosphoshikimate = chorismate + phosphate [RHEA:21020]

Pathway: chorismate biosynthesis (metabolic intermediate biosynthesis) in Levilactobacillus acidifarinae DSM 19394 = JCM 15949.
